L-kynurenine degradation in Pseudonocardia ammonioxydans

Class: Amino-acid degradation. Proteins placed by automatic annotation (unreviewed entries).

Sub-pathway: L-alanine and anthranilate from L-kynurenine
Step 1 of 1: kynureninase (EC 3.7.1.3). Genes: SAMN05216207_1020123 (A0A1I5BJN7)
  L-kynurenine + H2O = anthranilate + L-alanine + H(+) [RHEA:16813]
  3-hydroxy-L-kynurenine + H2O = 3-hydroxyanthranilate + L-alanine + H(+) [RHEA:25143]
